Organism: Pseudomonas brassicacearum. Proteins placed by automatic annotation (unreviewed entries).

Sub-pathway: L-homoserine from L-aspartate
Step 1 of 3: aspartate kinase (EC 2.7.2.4). Genes: BK659_19805 (A0A423H2T9), BK660_07650 (A0A423IC97)
  L-aspartate + ATP = 4-phospho-L-aspartate + ADP [RHEA:23776]
Step 2 of 3: aspartate-semialdehyde dehydrogenase (EC 1.2.1.11). Genes: asd (BK659_13950, A0A423H5K4), asd (BK660_17285, A0A423I5Y9)
  L-aspartate 4-semialdehyde + phosphate + NADP(+) = 4-phospho-L-aspartate + NADPH + H(+) [RHEA:24284]
Step 3 of 3: homoserine dehydrogenase (EC 1.1.1.3). Genes: BK659_25760 (A0A423GW95), BK660_12585 (A0A423I3A2)
  L-homoserine + NAD(+) = L-aspartate 4-semialdehyde + NADH + H(+) [RHEA:15757]

Sub-pathway: O-succinyl-L-homoserine from L-homoserine
Step 1 of 1: homoserine O-succinyltransferase (EC 2.3.1.46). Genes: metXS (BK659_17870, A0A423H3R7), metXS (BK660_19005, A0A423I0L6)
  L-homoserine + succinyl-CoA = O-succinyl-L-homoserine + CoA [RHEA:22008]

Sub-pathway: L-homocysteine from O-succinyl-L-homoserine
Step 1 of 1. Genes: metZ (BK659_14005, A0A423H5M0), metZ (BK660_17335, A0A423I604)
  O-succinyl-L-homoserine + hydrogen sulfide = L-homocysteine + succinate [RHEA:27826]

Sub-pathway: L-methionine from L-homocysteine (MetE route)
Step 1 of 1: 5-methyltetrahydropteroyltriglutamate--homocysteine S-methyltransferase (EC 2.1.1.14). Genes: metE (BK659_11010, A0A423H8C3), metE (BK660_20385, A0A423HYX8)
  5-methyltetrahydropteroyltri-L-glutamate + L-homocysteine = tetrahydropteroyltri-L-glutamate + L-methionine [RHEA:21196]

Sub-pathway: L-methionine from L-homocysteine (MetH route)
Step 1 of 1: methionine synthase (EC 2.1.1.13). Genes: BK659_15345 (A0A423H6B8), BK660_02065 (A0A423IGC5)
  (6S)-5-methyl-5,6,7,8-tetrahydrofolate + L-homocysteine = (6S)-5,6,7,8-tetrahydrofolate + L-methionine [RHEA:11172]

Pathway: L-methionine biosynthesis via de novo pathway (amino-acid biosynthesis) in Pseudomonas brassicacearum.
